Myo-inositol degradation into acetyl-CoA in Fonticella tunisiensis

Class: Polyol metabolism. Proteins placed by automatic annotation (unreviewed entries).

Sub-pathway: acetyl-CoA from myo-inositol
Step 2 of 7: myo-inosose-2 dehydratase (EC 4.2.1.44). Genes: iolE (EDD71_11337, A0A4R7KLY8)
  scyllo-inosose = 3D-3,5/4-trihydroxycyclohexane-1,2-dione + H2O [RHEA:14065]
